A KEGG organism pathway
Organism: Caldinitratiruptor microaerophilus (Prokaryotes > Bacteria > Clostridia > Caldinitratiruptor)
Genes are placed on KEGG's reference pathway by orthology. The organism may not use every step.

[Reaction sequence 1]
(1) Pantothenate => D-4'-Phosphopantothenate. ATP + Pantothenate <=> ADP + D-4'-Phosphopantothenate (R03018, EC 2.7.1.33). Catalysed by type III pantothenate kinase: coaX_1 (caldi_31570), coaX_2 (caldi_31580).
(2) D-4'-Phosphopantothenate => (R)-4'-Phosphopantothenoyl-L-cysteine. CTP + D-4'-Phosphopantothenate + L-Cysteine <=> CMP + Diphosphate + (R)-4'-Phosphopantothenoyl-L-cysteine (R04231, EC 6.3.2.5). Catalysed by phosphopantothenoylcysteine decarboxylase / phosphopantothenate---cysteine ligase: coaBC (caldi_17500).
(3) (R)-4'-Phosphopantothenoyl-L-cysteine => Pantetheine 4'-phosphate. (R)-4'-Phosphopantothenoyl-L-cysteine <=> Pantetheine 4'-phosphate + CO2 (R03269, EC 4.1.1.36). Catalysed by phosphopantothenoylcysteine decarboxylase / phosphopantothenate---cysteine ligase: coaBC.
(4) Pantetheine 4'-phosphate <=> Dephospho-CoA. ATP + Pantetheine 4'-phosphate <=> Diphosphate + Dephospho-CoA (R03035, EC 2.7.7.3). Catalysed by pantetheine-phosphate adenylyltransferase: coaD (caldi_17110).
(5) Dephospho-CoA => CoA. ATP + Dephospho-CoA <=> ADP + CoA (R00130, EC 2.7.1.24). Catalysed by dephospho-CoA kinase: coaE (caldi_21050).

[Reaction sequence 2 (genes listed for only part of it)]
(1) L-Valine <=> 3-Methyl-2-oxobutanoic acid. L-Valine + 2-Oxoglutarate <=> 3-Methyl-2-oxobutanoic acid + L-Glutamate (R01214, EC 2.6.1.42). Catalysed by branched-chain amino acid aminotransferase: caldi_33470.
(2) 3-Methyl-2-oxobutanoic acid => 2-Dehydropantoate. 5,10-Methylenetetrahydrofolate + 3-Methyl-2-oxobutanoic acid + H2O <=> Tetrahydrofolate + 2-Dehydropantoate (R01226, EC 2.1.2.11). Catalysed by 3-methyl-2-oxobutanoate hydroxymethyltransferase: panB (caldi_16030).
(3) 2-Dehydropantoate <=> (R)-Pantoate. (R)-Pantoate + NADP+ <=> 2-Dehydropantoate + NADPH + H+ (R02472, EC 1.1.1.169). Catalysed by 2-dehydropantoate 2-reductase: caldi_16220, caldi_23290.
(4) New starting compound: L-Aspartate => beta-Alanine. Reaction R00489. No gene is listed for this step.
(5) (R)-Pantoate + beta-Alanine => Pantothenate. ATP + (R)-Pantoate + beta-Alanine <=> AMP + Diphosphate + Pantothenate (R02473, EC 6.3.2.1). Catalysed by pantoate--beta-alanine ligase: panC (caldi_16040).

[Further reactions]
  Pantetheine 4'-phosphate <=> Dephospho-CoA. Dephospho-CoA + H2O <=> Pantetheine 4'-phosphate + AMP (R03036, EC 3.6.1.9). Catalysed by nucleoside triphosphate diphosphatase: mazG (caldi_31080).
  CoA + Apo-[acyl-carrier protein] => Acyl-carrier protein + Adenosine 3',5'-bisphosphate. CoA + Apo-[acyl-carrier protein] <=> Adenosine 3',5'-bisphosphate + Acyl-carrier protein (R01625, EC 2.7.8.7). Catalysed by holo-[acyl-carrier protein] synthase: acpS (caldi_34910).
  Pyruvate => (S)-2-Acetolactate. (S)-2-Acetolactate + CO2 <=> 2 Pyruvate (R00226, EC 2.2.1.6). Catalysed by acetolactate synthase I/II/III large subunit: caldi_00220, caldi_12920; acetolactate synthase I/III small subunit: caldi_00160.
  (S)-2-Acetolactate => (R)-2,3-Dihydroxy-3-methylbutanoate. (R)-2,3-Dihydroxy-3-methylbutanoate + NADP+ <=> (S)-2-Acetolactate + NADPH + H+ (R04439, EC 1.1.1.86). Catalysed by ketol-acid reductoisomerase: ilvC (caldi_00170).
  (R)-2,3-Dihydroxy-3-methylbutanoate => 3-Methyl-2-oxobutanoic acid. (R)-2,3-Dihydroxy-3-methylbutanoate <=> 3-Methyl-2-oxobutanoic acid + H2O (R04441, EC 4.2.1.9). Catalysed by dihydroxy-acid dehydratase: ilvD (caldi_00210).
  Pantetheine => Pantetheine 4'-phosphate. ATP + Pantetheine <=> ADP + Pantetheine 4'-phosphate (R02971, EC 2.7.1.33). Catalysed by type III pantothenate kinase: coaX_1, coaX_2.
  N-((R)-Pantothenoyl)-L-cysteine => (R)-4'-Phosphopantothenoyl-L-cysteine. ATP + N-((R)-Pantothenoyl)-L-cysteine <=> ADP + (R)-4'-Phosphopantothenoyl-L-cysteine (R04391, EC 2.7.1.33). Catalysed by type III pantothenate kinase: coaX_1, coaX_2.

[Compounds on the reference map, across all species]
CoA; Pyruvate; L-Aspartate; Adenosine 3',5'-bisphosphate; L-Cysteine; beta-Alanine; Uracil; 3-Methyl-2-oxobutanoic acid; L-Valine; Acyl-carrier protein; 5,6-Dihydrouracil; (R)-Pantoate; Spermine; Pantetheine; Pantothenate; Dephospho-CoA; 2-Dehydropantoate; (R)-4-Dehydropantoate; (R)-3,3-Dimethylmalate; Pantetheine 4'-phosphate; 3-Ureidopropionate; D-4'-Phosphopantothenate; Apo-[acyl-carrier protein]; N-((R)-Pantothenoyl)-L-cysteine; (R)-2,3-Dihydroxy-3-methylbutanoate; (R)-4'-Phosphopantothenoyl-L-cysteine; 3-Aminopropanal; Pantothenol; (S)-2-Acetolactate; (R)-4-Phosphopantoate

The pathway described above: Pantothenate and CoA biosynthesis - Caldinitratiruptor microaerophilus
KEGG pathway cmic00770
Class: Metabolism > Metabolism of cofactors and vitamins

[Modules complete in this genome]
  Valine/isoleucine biosynthesis, pyruvate => valine / 2-oxobutanoate => isoleucine (M00019)
  Coenzyme A biosynthesis, pantothenate => CoA (M00120)

[Related pathways]
  Glycolysis / Gluconeogenesis; Pyrimidine metabolism; Alanine, aspartate and glutamate metabolism; Cysteine and methionine metabolism; Arginine and proline metabolism; beta-Alanine metabolism; Propanoate metabolism
